tRNA modification in Urechidicola croceus LPB0138

Genome GCF_001761325.1 (Bacteroidota); 34 of 67 orthologous groups present.

- DusA, tRNA-dihydrouridine synthase (COG0042; EC 1.3.1.91): LPB138_RS12330 (WP_070237577.1, 326 aa)
- MiaA, tRNA A37 N6-isopentenylltransferase MiaA (COG0324; EC 2.5.1.75): LPB138_RS02765 (WP_070235782.1, 305 aa)
- MiaB, tRNA A37 methylthiotransferase MiaB (COG0621; EC 2.8.4.3): LPB138_RS04490 (WP_070236126.1, 444 aa), LPB138_RS04815 (WP_070236183.1, 433 aa), LPB138_RS13730 (WP_070237834.1, 483 aa)
- MiaE, tRNA isopentenyl-2-thiomethyl-A37 hydroxylase MiaE (COG4445): LPB138_RS02470 (WP_070235726.1, 193 aa)
- TsaB, tRNA A37 threonylcarbamoyladenosine modification protein TsaB (COG1214): LPB138_RS09215 (WP_070237006.1, 224 aa)
- TsaC, tRNA A37 threonylcarbamoyladenosine synthetase subunit TsaC/SUA5/YrdC (COG0009; EC 2.7.7.87): LPB138_RS00350 (WP_070238119.1, 186 aa), LPB138_RS01370 (WP_070235531.1, 206 aa)
- TsaD, tRNA A37 threonylcarbamoyltransferase TsaD (COG0533; EC 2.3.1.234): LPB138_RS05985 (WP_070236391.1, 343 aa)
- TsaE, tRNA A37 threonylcarbamoyladenosine biosynthesis protein TsaE (COG0802): LPB138_RS02620 (WP_070235755.1, 135 aa)
- TrmB, tRNA G46 N7-methylase TrmB (COG0220; EC 2.1.1.33): LPB138_RS12075 (WP_070237530.1, 224 aa)
- TrmD, tRNA G37 N-methylase TrmD (COG0336; EC 2.1.1.228): LPB138_RS15150 (WP_070238103.1, 227 aa)
- MnmA, tRNA U34 2-thiouridine synthase MnmA/TrmU, contains the PP-loop ATPase domain (COG0482; EC 2.8.1.13): LPB138_RS04525 (WP_070236132.1, 395 aa)
- MnmC, tRNA U34 5-methylaminomethyl-2-thiouridine-forming methyltransferase MnmC (COG4121; EC 2.1.1.61): LPB138_RS07410 (WP_070236655.1, 220 aa)
- MnmE, tRNA U34 5-carboxymethylaminomethyl modifying GTPase MnmE/TrmE (COG0486): LPB138_RS02455 (WP_070235723.1, 470 aa)
- MnmG, tRNA U34 5-carboxymethylaminomethyl modifying enzyme MnmG/GidA (COG0445): LPB138_RS10700 (WP_070237282.1, 625 aa)
- PcnB, tRNA nucleotidyltransferase/poly(A) polymerase (COG0617; EC 2.7.7.72): LPB138_RS00355 (WP_070235358.1, 469 aa)
- QueA, S-adenosylmethionine:tRNA-ribosyltransferase-isomerase (queuine synthetase) (COG0809; EC 2.4.99.17): LPB138_RS13255 (WP_070237746.1, 349 aa)
- QueD, 6-pyruvoyl-tetrahydropterin synthase (COG0720; EC 4.1.2.50): LPB138_RS04170 (WP_070236065.1, 137 aa), LPB138_RS06695 (WP_070236518.1, 138 aa), LPB138_RS11175 (WP_070237372.1, 149 aa)
- QueE, 7-carboxy-7-deazaguanine synthase NrdG/QueE (COG0602; EC:4.3.99.3): LPB138_RS00665 (WP_197505878.1, 196 aa)
- QueG, Epoxyqueuosine reductase QueG (queuosine biosynthesis) (COG1600; EC 1.17.99.6): LPB138_RS09445 (WP_156772470.1, 309 aa)
- SpoU, tRNA G18 (ribose-2'-O)-methylase SpoU (COG0566; EC 2.1.1.34): LPB138_RS02600 (WP_070235751.1, 226 aa), LPB138_RS03005 (WP_070235826.1, 267 aa), LPB138_RS09785 (WP_070237109.1, 176 aa), LPB138_RS09825 (WP_070237117.1, 150 aa), LPB138_RS13565 (WP_070237804.1, 241 aa), LPB138_RS14340 (WP_083265087.1, 246 aa)
- TadA, tRNA(Arg) A34 adenosine deaminase TadA (COG0590; EC 3.5.4.33): LPB138_RS10095 (WP_070237171.1, 149 aa)
- RluF, tRNA(Tyr)-35 pseudouridylate synthase RluF (COG1187): LPB138_RS03560 (WP_070235954.1, 196 aa), LPB138_RS04825 (WP_070238175.1, 244 aa), LPB138_RS07035 (WP_070236584.1, 288 aa)
- Tgt, Queuine/archaeosine tRNA-ribosyltransferase (COG0343; EC 2.4.2.29): LPB138_RS05050 (WP_070236224.1, 376 aa)
- TilS, tRNA(Ile)-lysidine synthase TilS/MesJ or tRNA-C32 2-thiocytidine synthase TtcA (COG0037; EC 6.3.4.19;EC 2.8.1.-): LPB138_RS13150 (WP_070237725.1, 442 aa)
- Trm4, tRNA-C34 or C48 C5-methylase Trm4/Trm9 (COG0144; EC:2.1.1.229;EC 2.1.1.-): LPB138_RS02510 (WP_070235734.1, 402 aa)
- TrmA, tRNA/tmRNA/rRNA uracil-C5-methylase, TrmA/RlmC/RlmD family (COG2265; EC 2.1.1.35;EC 2.1.1.189;EC 2.1.1.190): LPB138_RS04645 (WP_070236152.1, 469 aa)
- Dcm, tRNA-C38 C5-methylase DNMT2/TRDMT1 (COG0270; EC 2.1.1.204): LPB138_RS08165 (WP_070236801.1, 414 aa)
- CmoM, tRNA-U34 5-carboxymethoxyuridine methylase CmoM (COG2227; EC:2.1.1.-): LPB138_RS10710 (WP_156772424.1, 295 aa)
- TapT, tRNA-U47 aminocarboxypropyltransferase TapT (COG1187; EC:2.5.1.25): LPB138_RS03560 (WP_070235954.1, 196 aa), LPB138_RS04825 (WP_070238175.1, 244 aa), LPB138_RS07035 (WP_070236584.1, 288 aa)
- TrmN6, tRNA1(Val) A37 N6-methylase TrmN6 (COG4123; EC 2.1.1.223): LPB138_RS07480 (WP_070236669.1, 238 aa)
- TrmR, tRNA 5-hydroxyU34 O-methylase TrmR/YrrM (COG4122; EC 2.1.1.-): LPB138_RS01525 (WP_070235560.1, 258 aa), LPB138_RS09835 (WP_070237119.1, 213 aa)
- Trm14, tRNA-G6 N2-methylase Trm14 (COG0116; EC 2.1.1.256): LPB138_RS02075 (WP_070235654.1, 386 aa)
- TruA, tRNA-U38,U39,U40 pseudouridine synthase TruA (COG0101; EC 5.4.99.12): LPB138_RS06830 (WP_070236547.1, 250 aa)
- TruB, tRNA-U55 pseudouridine synthase TruB (COG0130; EC 5.4.99.25): LPB138_RS12390 (WP_070237589.1, 227 aa)
Not found in this genome: TcdA (COG1179), Bud32 (COG3642), Pcc1 (COG2892), Trm11 (COG1041), QueC (COG0603), QueFC (COG0780), CCA1 (COG1746), Cgi121 (COG1617), Gcd14 (COG2519), Pus10 (COG1258), SEN2 (COG1676), SelU (COG2603), Tan1 (COG1818), Thg1 (COG4021), TiaS (COG1571), TmcA (COG1444), TmcAL (COG1323), Trl1 (COG5324), Trm5 (COG2520), Trm7 (COG0293), TrmFO (COG1206), TrmJ (COG0565), CmoB (COG0500), TrmK (COG2384), TrmL (COG0219), TrmO (COG1720), TrmY (COG1901), Trm1 (COG1867), Trm10 (COG2419), TruD (COG0585), Tyw1 (COG0731), Tyw3 (COG1590),  (COG2117)
